congenital sucrase-isomaltase deficiency pathway
Pan paniscus, Rat Genome Database Pathway Ontology annotations

A congenital disorder of sucrose metabolism resulting from mutations in the enzyme involved in the hydrolysis of dietary sugars.

Identifier: PW:0001648
Synonyms: Sucrase-isomaltase deficiency pathway
Parent terms: is a inborn error of carbohydrate metabolism pathway
Evidence codes: ISO sequence orthology

Genes annotated directly: ISO from SMPDB (14):
GYS2, PGM1, PYGL, HK2, AGL, PGM2L1, GUSB, MGAM, SI, UGP2, GPI, GCK, GBE1, UGDH
